Organism: Phyllostachys edulis
Source: MapMan bin assignment (PLAZA 5.0)

Genes assigned to this bin (2):
- PH02Gene21678
- PH02Gene38723

MapMan bin: Carbohydrate metabolism > starch metabolism > degradation > hydrolysis and phosphorolysis > plastidial alpha-glucan phosphorylase
Identifier: 3.2.3.3.4
Parent bin: Carbohydrate metabolism > starch metabolism > degradation > hydrolysis and phosphorolysis
